One subsystem of AGORA2 Bifidobacterium longum ERR2221141, a genome-scale metabolic model of Bifidobacterium longum ERR2221141, version 2.01: 4 reactions and 3 genes.

1. Adenine Phosphoribosyltransferase, EC 2.4.2.7, 2.4.2.8
   Adenine + 5-Phospho-alpha-D-ribose 1-diphosphate → AMP + Diphosphate  (cytosol)
   Genes: ERR2221141.contigs.RAST.CDS.1026
   Rhea 16612; KEGG R00190; MetaNetX MNXR95482

2. Guanine Phosphoribosyltransferase, EC 2.4.2.22, 2.4.2.7, 2.4.2.8
   Guanine + 5-Phospho-alpha-D-ribose 1-diphosphate → GMP + Diphosphate  (cytosol)
   Genes: ERR2221141.contigs.RAST.CDS.672
   Rhea 25427; KEGG R01229; MetaNetX MNXR100409

3. Hypoxanthine Phosphoribosyltransferase (Hypoxanthine), EC 2.4.2.8
   Hypoxanthine + 5-Phospho-alpha-D-ribose 1-diphosphate → IMP + Diphosphate  (cytosol)
   Genes: ERR2221141.contigs.RAST.CDS.672
   Rhea 17976; KEGG R01132; MetaNetX MNXR100752

4. uracil phosphoribosyltransferase, EC 2.4.2.9
   5-Phospho-alpha-D-ribose 1-diphosphate + uracil → Diphosphate + UMP  (cytosol)
   Genes: unknown gene and ERR2221141.contigs.RAST.CDS.81
   KEGG R00966; MetaNetX MNXR105142

Genes: ERR2221141.contigs.RAST.CDS.1026, ERR2221141.contigs.RAST.CDS.672, ERR2221141.contigs.RAST.CDS.81

Subsystem: Nucleotide salvage pathway